Protoporphyrin-IX biosynthesis in Nitrosospira briensis

Class: Porphyrin-containing compound metabolism. Proteins placed by automatic annotation (unreviewed entries).

Sub-pathway: 5-aminolevulinate from L-glutamyl-tRNA(Glu)
Step 1 of 2: glutamyl-tRNA reductase (EC 1.2.1.70). Genes: hemA (SAMN05216386_1641, A0A1I5B2Z4)
  (S)-4-amino-5-oxopentanoate + tRNA(Glu) + NADP(+) = L-glutamyl-tRNA(Glu) + NADPH + H(+) [RHEA:12344]
Step 2 of 2: glutamate-1-semialdehyde 2,1-aminomutase (EC 5.4.3.8). Genes: hemL (SAMN05216386_1628, A0A1I5B1U1)
  (S)-4-amino-5-oxopentanoate = 5-aminolevulinate [RHEA:14265]

Sub-pathway: coproporphyrinogen-III from 5-aminolevulinate
Step 1 of 4: porphobilinogen synthase (EC 4.2.1.24). Genes: SAMN05216386_2187 (A0A1I5D3D2)
  2 5-aminolevulinate = porphobilinogen + 2 H2O + H(+) [RHEA:24064]
Step 2 of 4: hydroxymethylbilane synthase (EC 2.5.1.61). Genes: hemC (SAMN05216386_2723, A0A1I5EPB2)
  4 porphobilinogen + H2O = hydroxymethylbilane + 4 NH4(+) [RHEA:13185]
Step 3 of 4: uroporphyrinogen-III synthase (EC 4.2.1.75). Genes: SAMN05216386_2724 (A0A1I5EPG4)
  hydroxymethylbilane = uroporphyrinogen III + H2O [RHEA:18965]
Step 4 of 4: uroporphyrinogen decarboxylase (EC 4.1.1.37). Genes: hemE (SAMN05216386_1171, A0A1I5A2P6)
  uroporphyrinogen III + 4 H(+) = coproporphyrinogen III + 4 CO2 [RHEA:19865]

Sub-pathway: protoporphyrinogen-IX from coproporphyrinogen-III (O2 route)
Step 1 of 1: coproporphyrinogen oxidase (EC 1.3.3.3). Genes: hemF (SAMN05216386_2565, A0A1I5EA05)
  coproporphyrinogen III + O2 + 2 H(+) = protoporphyrinogen IX + 2 CO2 + 2 H2O [RHEA:18257]

Sub-pathway: protoporphyrin-IX from protoporphyrinogen-IX
Step 1 of 1. Genes: SAMN05216386_1174 (A0A1I5A2K1)
  protoporphyrinogen IX + 3 A = protoporphyrin IX + 3 AH2 [RHEA:62000]
